Gut microbiome atlas model msp_1131: Butanoate metabolism
Organism: unclassified Eggerthella (metagenomic species pangenome msp_1131)
6 reactions.
The model file names no subsystems; reactions are grouped by the subsystem or pathway that their identifiers have in BiGG, VMH, KEGG or MetaCyc, so a group may be only a fragment of its pathway.

1. ATP:butyrate 1-phosphotransferase (rxn01236), EC 2.7.2.7
   ADP + Butanoylphosphate -> ATP + H+ + Butyrate  (cytosol)

2. Acetoin:NAD+ oxidoreductase (rxn01685), EC 1.1.1.5, 1.1.1.4
   NADH + H+ + DTYL -> NAD + ACTN  (cytosol)

3. rxn02768, EC 4.2.1.-
   H2O + Glutaconyl-1-CoA <-> 2-Hydroxyglutaryl-CoA  (cytosol)

4. (E)-Glutaconate CoA-transferase (rxn02810), EC 2.8.3.12
   Acetyl-CoA + 2-Hydroxyglutarate <-> Acetate + 2-Hydroxyglutaryl-CoA  (cytosol)

5. acetyl-CoA: 4-hydroxybutanoate CoA transferase (rxn03641), EC 2.8.3.-
   Acetyl-CoA + 4-Hydroxybutanoate <-> Acetate + 4-Hydroxybutyryl-CoA  (cytosol)

6. 3-Butyn-1-al:NAD+ oxidoreductase (rxn03468), EC 1.2.1.3
   H2O + NAD + 3-Butyn-1-al -> NADH + 2 H+ + 3-Butynoate  (cytosol)